Organism: Massilia aurea. Proteins placed by automatic annotation (unreviewed entries).

Sub-pathway: L-threonine from L-aspartate
Step 1 of 5: aspartate kinase (EC 2.7.2.4). Genes: NM04_26200 (A0A422QD77), HD842_000845 (A0A7W9U8I3)
  L-aspartate + ATP = 4-phospho-L-aspartate + ADP [RHEA:23776]
Step 2 of 5: aspartate-semialdehyde dehydrogenase (EC 1.2.1.11). Genes: NM04_17475 (A0A422QHV9), asd (HD842_003023, A0A7W9X1P1)
  L-aspartate 4-semialdehyde + phosphate + NADP(+) = 4-phospho-L-aspartate + NADPH + H(+) [RHEA:24284]
Step 4 of 5: homoserine kinase (EC 2.7.1.39). Genes: thrB (NM04_13635, A0A422QJX0), thrB (HD842_004185, A0A7W9X3Z8)
  L-homoserine + ATP = O-phospho-L-homoserine + ADP + H(+) [RHEA:13985]

Not placed at a step:
Other members. Genes: NM04_17290 (A0A422QHS2), HD842_002995 (A0A7W9X1L7)

Pathway: L-threonine biosynthesis (amino-acid biosynthesis) in Massilia aurea.
